EMBL GEMs Spirosoma luteum DSM 19990: Fatty Acid Degradation
Organism: Spirosoma luteum DSM 19990
3 reactions and 5 genes.
The model file names no subsystems; reactions are grouped by the subsystem or pathway that their identifiers have in BiGG, VMH, KEGG or MetaCyc, so a group may be only a fragment of its pathway.

- Crotonoyl-CoA + H+ + Nicotinamide adenine dinucleotide - reduced -> Butanoyl-CoA + Nicotinamide adenine dinucleotide in the cytosol. Acyl-CoA dehydrogenase (butanoyl-CoA) (EC 1.3.99.2), encoded by WP_018618581.1 or WP_018618644.1 or WP_018620929.1 or WP_018621871.1.
- H+ + Trans-Hex-2-enoyl-CoA + Nicotinamide adenine dinucleotide - reduced -> Hexanoyl-CoA (n-C6:0CoA) + Nicotinamide adenine dinucleotide in the cytosol. Acyl-CoA dehydrogenase (hexanoyl-CoA) (EC 1.3.1.44), encoded by WP_018618644.1 or WP_018620929.1.
- ATP + Coenzyme A + Tetradecanoate (n-C14:0) -> AMP + Diphosphate + Tetradecanoyl-CoA (n-C14:0CoA) in the cytosol. Fatty acid  CoA ligase  tetradecanoate, encoded by WP_018620412.1.

Genes: WP_018618581.1, WP_018618644.1, WP_018620929.1, WP_018621871.1, WP_018620412.1